tRNA modification in Peterkaempfera bronchialis DSM 106435

Genome GCF_003258605.2 (Actinomycetota); 24 of 67 orthologous groups present.

- DusA, tRNA-dihydrouridine synthase (COG0042; EC 1.3.1.91): C7M71_RS08560 (WP_111494420.1, 391 aa)
  (1) 5,6-dihydrouridine(20) in tRNA + NADP(+) = uridine(20) in tRNA + NADPH + H(+). (2) 5,6-dihydrouridine(20) in tRNA + NAD(+) = uridine(20) in tRNA + NADH + H(+)
- MiaA, tRNA A37 N6-isopentenylltransferase MiaA (COG0324; EC 2.5.1.75): C7M71_RS22365 (WP_111494781.1, 315 aa)
  adenosine(37) in tRNA + dimethylallyl diphosphate = N(6)-dimethylallyladenosine(37) in tRNA + diphosphate
- MiaB, tRNA A37 methylthiotransferase MiaB (COG0621; EC 2.8.4.3): C7M71_RS22205 (WP_111492722.1, 513 aa), C7M71_RS22345 (WP_114914500.1, 494 aa)
  N(6)-dimethylallyladenosine(37) in tRNA + (sulfur carrier)-SH + AH2 + 2 S-adenosyl-L-methionine = 2-methylsulfanyl-N(6)-dimethylallyladenosine(37) in tRNA + (sulfur carrier)-H + 5'-deoxyadenosine + L-methionine + A + S-adenosyl-L-homocysteine + 2 H(+)
- TsaB, tRNA A37 threonylcarbamoyladenosine modification protein TsaB (COG1214): C7M71_RS11665 (WP_111494388.1, 220 aa)
- TsaC, tRNA A37 threonylcarbamoyladenosine synthetase subunit TsaC/SUA5/YrdC (COG0009; EC 2.7.7.87): C7M71_RS20715 (WP_111490811.1, 215 aa)
  L-threonine + hydrogencarbonate + ATP = L-threonylcarbamoyladenylate + diphosphate + H2O
- TsaD, tRNA A37 threonylcarbamoyltransferase TsaD (COG0533; EC 2.3.1.234): C7M71_RS11655 (WP_111494386.1, 390 aa)
  L-threonylcarbamoyladenylate + adenosine(37) in tRNA = N(6)-L-threonylcarbamoyladenosine(37) in tRNA + AMP + H(+)
- TsaE, tRNA A37 threonylcarbamoyladenosine biosynthesis protein TsaE (COG0802): C7M71_RS11680 (WP_111494394.1, 168 aa)
- TrmB, tRNA G46 N7-methylase TrmB (COG0220; EC 2.1.1.33): C7M71_RS13740 (WP_111494378.1, 253 aa)
  guanosine(46) in tRNA + S-adenosyl-L-methionine = N(7)-methylguanosine(46) in tRNA + S-adenosyl-L-homocysteine
- TrmD, tRNA G37 N-methylase TrmD (COG0336; EC 2.1.1.228): C7M71_RS21630 (WP_111491601.1, 281 aa)
  guanosine(37) in tRNA + S-adenosyl-L-methionine = N(1)-methylguanosine(37) in tRNA + S-adenosyl-L-homocysteine + H(+)
- MnmA, tRNA U34 2-thiouridine synthase MnmA/TrmU, contains the PP-loop ATPase domain (COG0482; EC 2.8.1.13): C7M71_RS21185 (WP_111490188.1, 378 aa)
  S-sulfanyl-L-cysteinyl-[protein] + uridine(34) in tRNA + AH2 + ATP = 2-thiouridine(34) in tRNA + L-cysteinyl-[protein] + A + AMP + diphosphate + H(+)
- PcnB, tRNA nucleotidyltransferase/poly(A) polymerase (COG0617; EC 2.7.7.72): C7M71_RS15415 (WP_229759129.1, 464 aa)
  a tRNA precursor + 2 CTP + ATP = a tRNA with a 3' CCA end + 3 diphosphate
- QueD, 6-pyruvoyl-tetrahydropterin synthase (COG0720; EC 4.1.2.50): C7M71_RS24790 (WP_111495399.1, 146 aa)
  7,8-dihydroneopterin 3'-triphosphate + H2O = 6-carboxy-5,6,7,8-tetrahydropterin + triphosphate + acetaldehyde + 2 H(+)
- Gcd14, tRNA A58 N-methylase Trm61 (COG2519; EC 2.1.1.220): C7M71_RS27720 (WP_111489655.1, 298 aa)
  adenosine(58) in tRNA + S-adenosyl-L-methionine = N(1)-methyladenosine(58) in tRNA + S-adenosyl-L-homocysteine + H(+)
- SpoU, tRNA G18 (ribose-2'-O)-methylase SpoU (COG0566; EC 2.1.1.34): C7M71_RS13215 (WP_114914356.1, 330 aa), C7M71_RS13980 (WP_111492225.1, 278 aa), C7M71_RS15720 (WP_229758748.1, 226 aa), C7M71_RS27925 (WP_114914619.1, 292 aa), C7M71_RS28070 (WP_111494314.1, 272 aa)
  guanosine(18) in tRNA + S-adenosyl-L-methionine = 2'-O-methylguanosine(18) in tRNA + S-adenosyl-L-homocysteine + H(+)
- TadA, tRNA(Arg) A34 adenosine deaminase TadA (COG0590; EC 3.5.4.33): C7M71_RS00820 (WP_111490554.1, 167 aa), C7M71_RS16275 (WP_111491723.1, 169 aa), C7M71_RS17740 (WP_175607702.1, 150 aa)
  adenosine(34) in tRNA + H2O + H(+) = inosine(34) in tRNA + NH4(+)
- RluF, tRNA(Tyr)-35 pseudouridylate synthase RluF (COG1187): C7M71_RS24530 (WP_114914542.1, 404 aa)
- TilS, tRNA(Ile)-lysidine synthase TilS/MesJ or tRNA-C32 2-thiocytidine synthase TtcA (COG0037; EC 6.3.4.19;EC 2.8.1.-): C7M71_RS30170 (WP_111488878.1, 410 aa)
  cytidine(34) in tRNA(Ile2) + L-lysine + ATP = lysidine(34) in tRNA(Ile2) + AMP + diphosphate + H(+)
- Trm4, tRNA-C34 or C48 C5-methylase Trm4/Trm9 (COG0144; EC:2.1.1.229;EC 2.1.1.-): C7M71_RS28560 (WP_111493651.1, 482 aa)
  5-(carboxymethyl)uridine(34) in tRNA + S-adenosyl-L-methionine = 5-(2-methoxy-2-oxoethyl)uridine(34) in tRNA + S-adenosyl-L-homocysteine
- TrmA, tRNA/tmRNA/rRNA uracil-C5-methylase, TrmA/RlmC/RlmD family (COG2265; EC 2.1.1.35;EC 2.1.1.189;EC 2.1.1.190): C7M71_RS11635 (WP_111494942.1, 388 aa), C7M71_RS23010 (WP_111491263.1, 445 aa)
  uridine(54) in tRNA + S-adenosyl-L-methionine = 5-methyluridine(54) in tRNA + S-adenosyl-L-homocysteine + H(+); uridine(747) in 23S rRNA + S-adenosyl-L-methionine = 5-methyluridine(747) in 23S rRNA + S-adenosyl-L-homocysteine + H(+); uridine(1939) in 23S rRNA + S-adenosyl-L-methionine = 5-methyluridine(1939) in 23S rRNA + S-adenosyl-L-homocysteine + H(+)
- CmoM, tRNA-U34 5-carboxymethoxyuridine methylase CmoM (COG2227; EC:2.1.1.-): C7M71_RS06175 (WP_162824151.1, 250 aa), C7M71_RS06630 (WP_229758580.1, 252 aa), C7M71_RS14980 (WP_111488670.1, 479 aa), C7M71_RS23140 (WP_111493103.1, 531 aa), C7M71_RS29485 (WP_111490694.1, 336 aa)
- TapT, tRNA-U47 aminocarboxypropyltransferase TapT (COG1187; EC:2.5.1.25): C7M71_RS24530 (WP_114914542.1, 404 aa)
  a uridine in tRNA + S-adenosyl-L-methionine = a 3-[(3S)-3-amino-3-carboxypropyl]uridine in tRNA + S-methyl-5'-thioadenosine + H(+)
- TrmR, tRNA 5-hydroxyU34 O-methylase TrmR/YrrM (COG4122; EC 2.1.1.-): C7M71_RS02040 (WP_111492001.1, 226 aa), C7M71_RS02115 (WP_111490909.1, 202 aa), C7M71_RS07635 (WP_111494437.1, 222 aa), C7M71_RS19660 (WP_111492909.1, 210 aa)
- TruA, tRNA-U38,U39,U40 pseudouridine synthase TruA (COG0101; EC 5.4.99.12): C7M71_RS11750 (WP_175607668.1, 305 aa)
  uridine(38/39/40) in tRNA = pseudouridine(38/39/40) in tRNA
- TruB, tRNA-U55 pseudouridine synthase TruB (COG0130; EC 5.4.99.25): C7M71_RS21950 (WP_111493839.1, 299 aa)
  uridine(55) in tRNA = pseudouridine(55) in tRNA
Not found in this genome: MiaE (COG4445), TcdA (COG1179), Bud32 (COG3642), Pcc1 (COG2892), Trm11 (COG1041), MnmC (COG4121), MnmE (COG0486), MnmG (COG0445), QueA (COG0809), QueC (COG0603), QueE (COG0602), QueFC (COG0780), QueG (COG1600), CCA1 (COG1746), Cgi121 (COG1617), Pus10 (COG1258), SEN2 (COG1676), SelU (COG2603), Tan1 (COG1818), Tgt (COG0343), Thg1 (COG4021), TiaS (COG1571), TmcA (COG1444), TmcAL (COG1323), Trl1 (COG5324), Trm5 (COG2520), Trm7 (COG0293), TrmFO (COG1206), TrmJ (COG0565), Dcm (COG0270), CmoB (COG0500), TrmK (COG2384), TrmL (COG0219), TrmN6 (COG4123), TrmO (COG1720), TrmY (COG1901), Trm1 (COG1867), Trm10 (COG2419), Trm14 (COG0116), TruD (COG0585), Tyw1 (COG0731), Tyw3 (COG1590),  (COG2117)
